EMBL GEMs Desulfovibrio aminophilus DSM 12254, a genome-scale metabolic model of Desulfovibrio aminophilus DSM 12254: subsystems with one or two reactions
The model file names no subsystems; reactions are grouped by the subsystem or pathway that their identifiers have in BiGG, VMH, KEGG or MetaCyc, so a group may be only a fragment of its pathway.

- N-Acetyl-D-glucosamine 6-phosphate <-> N-Acetyl-D-glucosamine 1-phosphate in the cytosol. Phosphoacetylglucosamine mutase (EC 5.4.2.3), no gene assigned.
Subsystem: Aminosugars metabolism

- (S)-2-Acetolactate + H+ -> CO2 + R Acetoin in the cytosol. Acetolactate decarboxylase (EC 4.1.1.5), encoded by WP_027176580.1.
Subsystem: Carbohydrate Metabolism

- Acyl carrier protein + H2O -> Apoprotein + H+ + Pantetheine 4'-phosphate in the cytosol. [acyl-carrier-protein] phosphodiesterase (EC 3.1.4.14), encoded by WP_027174981.1.
Subsystem: Vitamins & Cofactor Biosynthesis

- ATP + CoA + Propionate (n-C3:0) -> AMP + Propanoyl-CoA + Diphosphate in the cytosol. Acetyl-CoA synthase (propionate) (EC 6.2.1.17), encoded by WP_027177045.1.
Subsystem: Propanoate metabolism

- CoA + NAD+ + R Acetoin -> Acetaldehyde + Acetyl-CoA + H+ + NADH in the cytosol. Acetoin dehydrogenase, no gene assigned.
Subsystem: Alternate Carbon, Butanediol Metabolism

- Acetyl phosphate + H2O -> Acetate + H+ + Phosphate in the cytosol. Acylphosphatase (2) (EC 3.6.1.7), encoded by WP_027175636.1.
Subsystem: Pyruvate Met

- Adenosine + GTP -> AMP + GDP + H+ in the cytosol. Adenosine kinase, encoded by WP_027174663.1.
- Adenosine + DGTP -> AMP + DGDP + H+ in the cytosol. Adenosine kinase, encoded by WP_027174663.1.
Subsystem: Purine synthesis

- 5-amino-1-(5-phospho-D-ribosyl)imidazole + 2 H+ -> 4-Amino-5-hydroxymethyl-2-methylpyrimidine + Glycolaldehyde + Phosphate in the cytosol. 4 amino 5 hydroxymethyl 2 methylpyrimidine synthetase, encoded by WP_027176239.1.
Subsystem: Thiamine metabolism

- 5-amino-1-(5-phospho-D-ribosyl)imidazole + CO2 <-> 5-amino-1-(5-phospho-D-ribosyl)imidazole-4-carboxylate + H+ in the cytosol. Phosphoribosylaminoimidazole carboxylase (EC 4.1.1.21), encoded by WP_027176606.1.
Subsystem: IMP Biosynthesis

- Formaldehyde + H2O + NAD+ -> Formate + 2 H+ + NADH in the cytosol. Aldehyde dehydrogenase  formaldehyde  NAD (EC 1.2.1.46), encoded by WP_027176915.1.
Subsystem: Redox Metabolism

- H2O + NAD+ + Indole 3 acetaldehyde -> 2 H+ + NADH + Indole 3 acetate in the cytosol. Aldehyde dehydrogenase (indole-3-acetaldehyde, NAD) (EC 1.2.1.3), no gene assigned.
- 2-Oxoglutarate + L-Tryptophan <-> L-Glutamate + Indolepyruvate in the cytosol. Tryptophan transaminase (EC 2.6.1.27), encoded by WP_027176351.1 or WP_027176604.1.
Subsystem: Tryptophan metabolism

- 2-Demethylmenaquinone 8 + S-Adenosyl-L-methionine + H+ -> S-Adenosyl-L-homocysteine + Menaquinol 8 in the cytosol. S-adenosylmethione:2-demthylmenaquinone methyltransferase (menaquinone 8), encoded by WP_084630516.1.
Subsystem: Ubiquinone Biosynthesis

- Beta-Alanine + Pyruvate <-> L-Alanine + Malonate semialdehyde in the cytosol. B alanine pyruvate aminotransferase (EC 2.6.1.18), no gene assigned.
Subsystem: beta-Alanine metabolism

- H2O + Choline sulfate -> Choline + H+ + Sulfate in the cytosol. CHOLINE-SULFATASE-RXN (EC 3.1.6.6), encoded by WP_051202651.1.
Subsystem: Alternate Carbon and Nitrogen source, Amines and Polyamines Metabolism

- H+ [extracellular space] + Chorismate [extracellular space] <-> Chorismate [cytosol] + H+ [cytosol]. Chorismate transport inout via proton symport, no gene assigned.
Subsystem: Secondary transporters

- ATP + Dihydroxyacetone -> ADP + Dihydroxyacetone phosphate + H+ in the cytosol. Dihydroxyacetone kinase (EC 2.7.1.29), no gene assigned.
Subsystem: Glycerolipid metabolism

- Dihydroneopterin -> Glycolaldehyde + 2 Amino 4 hydroxy 6 hydroxymethyl 7 8 dihydropteridine in the cytosol. Dihydroneopterin aldolase, no gene assigned.
- 4-Aminobenzoate + 2 Amino 4 hydroxy 6 hydroxymethyl 7 8 dihydropteridine -> Dihydropteroate + H2O in the cytosol. Dihydropteroate synthase, encoded by WP_027174807.1.
Subsystem: Folate biosynthesis

- Farnesyl diphosphate + 7 Isopentenyl diphosphate -> 7 Diphosphate + All trans Decaprenyl diphosphate in the cytosol. Decaprenyl synthase (EC 2.5.1.91), encoded by WP_027175969.1.
- Isopentenyl diphosphate + All trans Decaprenyl diphosphate -> Diphosphate + Undecaprenyl diphosphate in the cytosol. Undecaprenyl-diphosphate synthase, encoded by WP_027175969.1.
Subsystem: Polyprenyl Metabolism

- ATP + CoA + Tetradecanoate (n-C14:0) -> AMP + Diphosphate + Tetradecanoyl-CoA (n-C14:0CoA) in the cytosol. Fatty acid  CoA ligase  tetradecanoate, encoded by WP_027176031.1 or WP_027177043.1.
Subsystem: Fatty Acid Degradation

- D-Fructose 1-phosphate <-> Dihydroxyacetone phosphate + D-Glyceraldehyde in the cytosol. D Fructose 1 phosphate D glyceraldehyde 3 phosphate lyase (EC 4.1.2.13), encoded by WP_027176341.1 or WP_027176638.1.
- GTP + H+ + D-Mannose 1-phosphate -> GDP-D-mannose + Diphosphate in the cytosol. Mannose 1 phosphate guanylyltransferase (EC 2.7.7.13), encoded by WP_027176134.1.
Subsystem: Fructose and mannose metabolism

- Formate + NAD+ -> CO2 + NADH in the cytosol. Formate dehydrogenase (EC 1.2.1.2), encoded by WP_027175372.1 and WP_027176096.1.
Subsystem: Methane metabolism

- CO2 + H+ + Ferredoxin (reduced form 4:2) -> Formate + Ferredoxin (oxidized form 4:2) in the cytosol. Formate Dehydrogenase(Ferredoxin dependent), encoded by WP_027175431.1 or WP_027175537.1.
Subsystem: Wood Ljungadhl Pathway

- Glycine + H+ + Lipoylprotein -> CO2 + S Aminomethyldihydrolipoylprotein in the cytosol. Glycine-cleavage complex (EC 1.4.4.2), no gene assigned.
Subsystem: Glycine, serine and threonine metabolism

- 5,6,7,8-Tetrahydrofolate + S Aminomethyldihydrolipoylprotein -> 5,10-Methylenetetrahydrofolate + Ammonium + Dihydrolipolprotein in the cytosol. Glycine cleavage complex (EC 2.1.2.10), encoded by WP_027174999.1.
Subsystem: One carbon pool by folate

- Glyoxylate + H+ + NADH -> Glycolate + NAD+ in the cytosol. Glycolate dehydrogenase (NAD) (EC 1.1.1.79), encoded by WP_027176668.1.
- Glyoxylate + H+ + NADPH -> Glycolate + NADP+ in the cytosol. Glycolate dehydrogenase (NADP) (EC 1.1.1.79), encoded by WP_027176668.1.
Subsystem: Glyoxylate Metabolism

- Glycolate + O2 -> Glyoxylate + Hydrogen peroxide in the cytosol. Glycolate oxidase (EC 1.1.3.15), encoded by WP_027176598.1.
- Glyoxylate + L-Serine <-> Glycine + Hydroxypyruvate in the cytosol. Serine-glyoxilate aminotransferase (EC 2.6.1.45), no gene assigned.
Subsystem: Glyoxylate and dicarboxylate metabolism

- (R)-S-Lactoylglutathione <-> Reduced glutathione + Methylglyoxal in the cytosol. Glyoxalase I; Ni-dependent (EC 4.4.1.5), encoded by WP_027174679.1.
Subsystem: Calvin cycle/Pentose phosphate pathway

- CO2 + H2O <-> H+ + Bicarbonate in the cytosol. HCO3 equilibration reaction (EC 4.2.1.1), encoded by WP_027176318.1 (can also be spontaneous).
Subsystem: Butanoate metabolism

- Myo-Inositol + NAD+ -> H+ + NADH + 2-Inosose in the cytosol. Inositol 2-dehydrogenase (EC 1.1.1.18), encoded by WP_027175226.1 or WP_027176701.1.
Subsystem: Central Metabolism

- Potassium [cytosol] + H+ [extracellular space] -> H+ [cytosol] + Potassium [extracellular space]. Potassium transport out via proton antiport, encoded by WP_027176380.1.
Subsystem: Channel-type facilitator

- H2O + Maltose -> 2 D-Glucose in the cytosol. Alpha glucosidase (EC 3.2.1.20), encoded by WP_084630406.1.
Subsystem: Starch and sucrose metabolism

- D-Glucose 6-phosphate -> 1D-myo-Inositol 1-phosphate in the cytosol. Myo Inositol 1 phosphate synthase (EC 5.5.1.4), no gene assigned.
Subsystem: Inositol phosphate metabolism

- Maltoheptaose -> Maltooligosyltrehalose in the cytosol. MOTS, no gene assigned.
- H2O + Maltooligosyltrehalose -> Maltopentaose + Trehalose in the cytosol. MOTH, no gene assigned.
Subsystem: Sugar Metabolism

- ATP + H2O -> ADP + H+ + Phosphate in the cytosol. Nucleoside-triphosphatase (ATP) (EC 3.6.4.9), encoded by WP_027175263.1 or WP_027176297.1 or WP_084630351.1.
- ATP + H2O -> ADP + H+ + Phosphate in the cytosol. ATP maintenance requirement (EC 3.6.1.15, 3.6.1.3, 3.6.1.5), spontaneous (no gene).
Subsystem: Biomass and maintenance functions

- Nitrate + Reduced thioredoxin -> H2O + Nitrite + Oxidized thioredoxin in the cytosol. NTRARz, encoded by WP_027177038.1.
Subsystem: Nitrite metabolism

- (S)-3-Methyl-2-oxopentanoate + CoA + NAD+ -> CO2 + NADH + 2-Methylbutanoyl-CoA in the cytosol. 2-oxoisovalerate dehydrogenase (acylating; 3-methyl-2-oxopentanoate) (EC 1.2.1.25), no gene assigned.
Subsystem: Valine, leucine and isoleucine degradation

- Phenylacetic acid [extracellular space] <-> Phenylacetic acid [periplasm]. Phenylacetic acid transport via outer membrane porin, no gene assigned.
Subsystem: Aromatic Acid Breakdown

- H+ + NADPH + Succinyl-CoA <-> CoA + NADP+ + Succinic semialdehyde in the cytosol. Succinyl-coA reductase (NADPH) (EC 1.2.1.76), no gene assigned.
Subsystem: Oxidoreduction of electron transfer metabolites

- ATP [cytosol] + H2O [cytosol] + Succinate [extracellular space] -> ADP [cytosol] + H+ [cytosol] + Phosphate [cytosol] + Succinate [cytosol]. Succinate transport via ABC system, encoded by WP_027175839.1.
Subsystem: SUCC transport

- 4 H+ + 3 NADPH + Sulfite -> 3 H2O + Hydrogen sulfide + 3 NADP+ in the cytosol. Sulfite reductase  NADPH2 (EC 1.8.1.2), encoded by WP_027177153.1.
Subsystem: Phosphate and sulfur

- 8 H+ + Sulfite + 3 Ferredoxin (reduced form 4:2) -> 3 H2O + Hydrogen sulfide + 3 Ferredoxin (oxidized form 4:2) in the cytosol. Sulfite reductase (ferredoxin dependent), encoded by WP_027177069.1 and WP_084630916.1.
- 5 H+ + 3 NADPH + Sulfite -> 3 H2O + Hydrogen sulfide + 3 NADP+ in the cytosol. Sulfite reductase (NADPH2) (EC 1.8.1.2), encoded by WP_027177069.1 and WP_084630916.1.
Subsystem: Sulfur metabolism

- DTDP-L-rhamnose + NADP+ <-> DTDP-4-dehydro-6-deoxy-L-mannose + H+ + NADPH in the cytosol. DTDP-4-dehydrorhamnose reductase (EC 1.1.1.133), encoded by WP_051202341.1.
Subsystem: Lipopolysaccharide biosynthesis

- Hydrogen peroxide + Reduced thioredoxin -> 2 H2O + Oxidized thioredoxin in the cytosol. Hydrogen peroxide reductase (thioredoxin) (EC 1.11.1.16), encoded by (WP_027174845.1 and WP_027176501.1) or (WP_027176501.1 and WP_027176901.1).
Subsystem: Cofactor and Prosthetic Group Metabolism

- ATP [cytosol] + H2O [cytosol] + L-Threonine [extracellular space] -> ADP [cytosol] + H+ [cytosol] + Phosphate [cytosol] + L-Threonine [cytosol]. L-threonine transport via ABC system, encoded by (WP_027175176.1 and WP_027175248.1 and WP_027176140.1 and WP_027176142.1 and WP_051202630.1) or (WP_027175244.1 and WP_027175245.1 and WP_027175246.1 and WP_027175247.1 and WP_027175712.1).
Subsystem: ATP-driven transport